Sec pathway in Ichthyobacterium seriolicida JBKA-6

Genome GCF_002369955.1 (Bacteroidota); 7 of 9 orthologous groups present.

- SecA, Preprotein translocase subunit SecA (COG0653): JBKA6_RS02720 (WP_096685627.1, 1111 aa)
- SecE, Preprotein translocase subunit SecE (COG0690): JBKA6_RS00590 (WP_096684746.1, 65 aa)
- SecG, Protein translocase subunit SecG (COG1314): JBKA6_RS07250 (WP_096687257.1, 131 aa)
- SecY, Preprotein translocase subunit SecY (COG0201): JBKA6_RS04110 (WP_096686126.1, 446 aa)
- Srp, Signal recognition particle GTPase Srp/Ffh (COG0541): JBKA6_RS04510 (WP_096686279.1, 444 aa)
- FtsY, Signal recognition particle GTPase FtsY (COG0552): JBKA6_RS03910 (WP_096686052.1, 309 aa)
- YidC, Membrane protein insertase Oxa1/YidC/SpoIIIJ (COG0706): JBKA6_RS00125 (WP_157776838.1, 596 aa)
Not found in this genome: SecB (COG1952), Oxa1 (COG1422)
